Organism: Flavobacterium aquicola. Proteins placed by automatic annotation (unreviewed entries).

Sub-pathway: (S)-malate from fumarate
Step 1 of 1: fumarate hydratase (EC 4.2.1.2). Genes: fumC (C8P67_104426, A0A3E0EQZ5)
  (S)-malate = fumarate + H2O [RHEA:12460]

Sub-pathway: oxaloacetate from (S)-malate (quinone route)
Step 1 of 1: malate dehydrogenase (quinone) (EC 1.1.5.4). Genes: mqo (C8P67_102361, A0A3E0ESE3)
  (S)-malate + a quinone = a quinol + oxaloacetate [RHEA:46012]

Sub-pathway: isocitrate from oxaloacetate
Step 1 of 2: citrate synthase (unknown stereospecificity) (EC 2.3.3.16); citrate (Si)-synthase (EC 2.3.3.1). Genes: C8P67_107153 (A0A3E0EM57)
  oxaloacetate + acetyl-CoA + H2O = citrate + CoA + H(+) [RHEA:16845]
Step 2 of 2: aconitate hydratase (EC 4.2.1.3). Genes: C8P67_106137 (A0A3E0EN13)
  citrate = D-threo-isocitrate [RHEA:10336]

Sub-pathway: succinate from succinyl-CoA (ligase route)
Step 1 of 1: succinate--CoA ligase (ADP-forming) (EC 6.2.1.5); succinate--CoA ligase (GDP-forming) (EC 6.2.1.4). Genes: sucD (C8P67_10820, A0A3E0EHX4), sucC (C8P67_101464, A0A3E0EUW8)
  succinate + ATP + CoA = succinyl-CoA + ADP + phosphate [RHEA:17661]
  GTP + succinate + CoA = succinyl-CoA + GDP + phosphate [RHEA:22120]

Pathway: tricarboxylic acid cycle (carbohydrate metabolism) in Flavobacterium aquicola.
